Selenocysteinyl-tRNA(Sec) biosynthesis in Schumannella soli

Class: Aminoacyl-tRNA biosynthesis. Proteins placed by automatic annotation (unreviewed entries).

Sub-pathway: L-seryl-tRNA(Sec) from L-serine and tRNA(Sec)
Step 1 of 1: serine--tRNA ligase (EC 6.1.1.11). Genes: serS (FJ657_05220, A0A506YC68)
  tRNA(Sec) + L-serine + ATP = L-seryl-tRNA(Sec) + AMP + diphosphate + H(+) [RHEA:42580]
  tRNA(Ser) + L-serine + ATP = L-seryl-tRNA(Ser) + AMP + diphosphate + H(+) [RHEA:12292]
